Organism: Crenobacter luteus. Proteins placed by automatic annotation (unreviewed entries).

Sub-pathway: phenylpyruvate from prephenate
Step 1 of 1: prephenate dehydratase (EC 4.2.1.51); chorismate mutase (EC 5.4.99.5). Genes: AVW16_06920 (A0A165FU17)
  prephenate + H(+) = 3-phenylpyruvate + CO2 + H2O [RHEA:21648]
  chorismate = prephenate [RHEA:13897]

Pathway: L-phenylalanine biosynthesis (amino-acid biosynthesis) in Crenobacter luteus.
